L-threonine biosynthesis in Brevibacillus gelatini

Class: Amino-acid biosynthesis. Proteins placed by automatic annotation (unreviewed entries).

Sub-pathway: L-threonine from L-aspartate
Step 1 of 5: aspartate kinase (EC 2.7.2.4). Genes: EDM57_11890 (A0A3M8B123), dapG (EDM57_03725, A0A3M8B8J0), EDM57_02460 (A0A3M8BCS4)
  L-aspartate + ATP = 4-phospho-L-aspartate + ADP [RHEA:23776]
Step 2 of 5: aspartate-semialdehyde dehydrogenase (EC 1.2.1.11). Genes: asd (EDM57_03720, A0A3M8B8X1)
  L-aspartate 4-semialdehyde + phosphate + NADP(+) = 4-phospho-L-aspartate + NADPH + H(+) [RHEA:24284]
Step 3 of 5: homoserine dehydrogenase (EC 1.1.1.3). Genes: EDM57_17255 (A0A3M8ATT8), EDM57_16780 (A0A3M8AU73), EDM57_05630 (A0A3M8B679)
  L-homoserine + NADP(+) = L-aspartate 4-semialdehyde + NADPH + H(+) [RHEA:15761]
Step 4 of 5: homoserine kinase (EC 2.7.1.39). Genes: thrB (EDM57_17265, A0A3M8AUY3)
  L-homoserine + ATP = O-phospho-L-homoserine + ADP + H(+) [RHEA:13985]
Step 5 of 5: threonine synthase (EC 4.2.3.1). Genes: EDM57_17260 (A0A3M8ATB7)
  O-phospho-L-homoserine + H2O = L-threonine + phosphate [RHEA:10840]
